Organism: Glycine soja
Source: PlantRegMap
Method: promoter scan with the factor's binding motif, no further support

Genes with the motif in their promoter (394):
glysoja_004477, glysoja_021464, glysoja_036375, glysoja_009647, glysoja_045289, glysoja_003198, glysoja_035557, glysoja_037252, glysoja_007922, glysoja_039632, glysoja_001031, glysoja_013530, glysoja_010231, glysoja_047163, glysoja_001845, glysoja_019779, glysoja_018023, glysoja_016252, glysoja_014579, glysoja_033958, glysoja_003115, glysoja_050108, glysoja_018442, glysoja_027872, glysoja_017115,
glysoja_046658, glysoja_022484, glysoja_013719, glysoja_045166, glysoja_021229, glysoja_045197, glysoja_011378, glysoja_036031, glysoja_030641, glysoja_050245, glysoja_047258, glysoja_004923, glysoja_022891, glysoja_034663, glysoja_039011, glysoja_030091, glysoja_024285, glysoja_041911, glysoja_042674, glysoja_048581, glysoja_008097, glysoja_030272, glysoja_018976, glysoja_012864, glysoja_045608,
glysoja_022689, glysoja_010901, glysoja_018268, glysoja_048396, glysoja_009409, glysoja_041281, glysoja_024821, glysoja_029573, glysoja_036846, glysoja_047228, glysoja_002585, glysoja_013032, glysoja_049988, glysoja_003370, glysoja_008110, glysoja_020264, glysoja_029751, glysoja_046985, glysoja_025945, glysoja_005004, glysoja_049671, glysoja_044533, glysoja_036738, glysoja_023873, glysoja_010780,
glysoja_041796, glysoja_012015, glysoja_000583, glysoja_032449, glysoja_024262, glysoja_045352, glysoja_003640, glysoja_034246, glysoja_015622, glysoja_024756, glysoja_007604, glysoja_006032, glysoja_033031, glysoja_041141, glysoja_013542, glysoja_002851, glysoja_003680, glysoja_044651, glysoja_036465, glysoja_043940, glysoja_038588, glysoja_025449, glysoja_032646, glysoja_019345, glysoja_026974,
glysoja_012210, glysoja_015494, glysoja_023260, glysoja_041094, glysoja_032960, glysoja_015977, glysoja_043806, glysoja_017797, glysoja_036633, glysoja_049221, glysoja_006539, glysoja_018293, glysoja_000469, glysoja_004794, glysoja_019031, glysoja_011172, glysoja_046428, glysoja_030988, glysoja_006274, glysoja_002151, glysoja_048179, glysoja_026162, glysoja_030282, glysoja_021172, glysoja_045173,
glysoja_042891, glysoja_035166, glysoja_037955, glysoja_041585, glysoja_044766, glysoja_007872, glysoja_037629, glysoja_009653, glysoja_025727, glysoja_032445, glysoja_019409, glysoja_010955, glysoja_002274, glysoja_048731, glysoja_036199, glysoja_044591, glysoja_030879, glysoja_049775, glysoja_028074, glysoja_045567, glysoja_046815, glysoja_009183, glysoja_050168, glysoja_028192, glysoja_050063,
glysoja_004555, glysoja_039032, glysoja_031822, glysoja_031211, glysoja_040016, glysoja_005078, glysoja_001220, glysoja_048233, glysoja_015668, glysoja_019908, glysoja_029704, glysoja_000641, glysoja_036966, glysoja_049324, glysoja_021175, glysoja_038550, glysoja_026167, glysoja_044185, glysoja_031148, glysoja_009630, glysoja_020254, glysoja_010145, glysoja_002669, glysoja_032488, glysoja_006203,
glysoja_004578, glysoja_046405, glysoja_044499, glysoja_043037, glysoja_033608, glysoja_028811, glysoja_036657, glysoja_046695, glysoja_039492, glysoja_027726, glysoja_019546, glysoja_048540, glysoja_011370, glysoja_011981, glysoja_044183, glysoja_033879, glysoja_015541, glysoja_032017, glysoja_008064, glysoja_028658, glysoja_023788, glysoja_040477, glysoja_009908, glysoja_044172, glysoja_012623,
glysoja_033093, glysoja_014475, glysoja_007881, glysoja_045952, glysoja_048486, glysoja_031602, glysoja_027665, glysoja_030860, glysoja_011826, glysoja_045692, glysoja_010117, glysoja_048921, glysoja_030710, glysoja_037922, glysoja_013008, glysoja_029309, glysoja_022718, glysoja_049594, glysoja_043295, glysoja_007075, glysoja_028498, glysoja_023119, glysoja_015986, glysoja_030052, glysoja_030629,
glysoja_027039, glysoja_033139, glysoja_019940, glysoja_009869, glysoja_009093, glysoja_031343, glysoja_041436, glysoja_049479, glysoja_009202, glysoja_004297, glysoja_013652, glysoja_021847, glysoja_004422, glysoja_016163, glysoja_004242, glysoja_047498, glysoja_015577, glysoja_011758, glysoja_009884, glysoja_050364, glysoja_023372, glysoja_009069, glysoja_030522, glysoja_046573, glysoja_018345,
glysoja_049268, glysoja_008551, glysoja_015480, glysoja_025311, glysoja_048270, glysoja_007017, glysoja_002330, glysoja_004573, glysoja_011355, glysoja_017027, glysoja_050025, glysoja_027966, glysoja_046896, glysoja_006206, glysoja_042919, glysoja_048788, glysoja_037052, glysoja_037940, glysoja_019069, glysoja_004464, glysoja_027198, glysoja_042009, glysoja_041467, glysoja_024010, glysoja_007991,
glysoja_019201, glysoja_019457, glysoja_046172, glysoja_004002, glysoja_037732, glysoja_009978, glysoja_029768, glysoja_010839, glysoja_020966, glysoja_021356, glysoja_049205, glysoja_013956, glysoja_003184, glysoja_003734, glysoja_038608, glysoja_000315, glysoja_044886, glysoja_034605, glysoja_003007, glysoja_027628, glysoja_026050, glysoja_020673, glysoja_023800, glysoja_038616, glysoja_047615,
glysoja_020988, glysoja_017819, glysoja_050024, glysoja_044724, glysoja_023504, glysoja_048340, glysoja_042510, glysoja_004869, glysoja_006671, glysoja_045564, glysoja_032988, glysoja_021071, glysoja_018335, glysoja_041126, glysoja_030220, glysoja_045348, glysoja_018680, glysoja_038045, glysoja_002579, glysoja_027020, glysoja_037069, glysoja_040176, glysoja_048227, glysoja_027587, glysoja_046993,
glysoja_044803, glysoja_000610, glysoja_037709, glysoja_020338, glysoja_040561, glysoja_013124, glysoja_002065, glysoja_016275, glysoja_037140, glysoja_044212, glysoja_042024, glysoja_021422, glysoja_009739, glysoja_025335, glysoja_003293, glysoja_013747, glysoja_020546, glysoja_039938, glysoja_012899, glysoja_044171, glysoja_036122, glysoja_043799, glysoja_013129, glysoja_043688, glysoja_047257,
glysoja_024690, glysoja_026880, glysoja_022203, glysoja_043510, glysoja_014394, glysoja_046507, glysoja_001237, glysoja_027795, glysoja_044870, glysoja_044613, glysoja_045101, glysoja_035507, glysoja_007857, glysoja_045529, glysoja_041198, glysoja_048536, glysoja_037455, glysoja_048234, glysoja_031487, glysoja_012735, glysoja_022409, glysoja_034255, glysoja_002618, glysoja_030838, glysoja_035755,
glysoja_036772, glysoja_033891, glysoja_029649, glysoja_039197, glysoja_047971, glysoja_031189, glysoja_039890, glysoja_011202, glysoja_001380, glysoja_020734, glysoja_007280, glysoja_043804, glysoja_039045, glysoja_044598, glysoja_026204, glysoja_042719, glysoja_046538, glysoja_030058, glysoja_000772

Regulon: glysoja_030100 targets
